Chorismate biosynthesis in Deinococcus marmoris

Class: Metabolic intermediate biosynthesis. Proteins placed by automatic annotation (unreviewed entries).

Sub-pathway: chorismate from D-erythrose 4-phosphate and phosphoenolpyruvate
Step 1 of 7: 3-deoxy-7-phosphoheptulonate synthase (EC 2.5.1.54). Genes: BOO71_0010072 (A0A1U7NVZ7)
  D-erythrose 4-phosphate + phosphoenolpyruvate + H2O = 7-phospho-2-dehydro-3-deoxy-D-arabino-heptonate + phosphate [RHEA:14717]
Step 3 of 7: 3-dehydroquinate dehydratase (EC 4.2.1.10). Genes: aroQ (BOO71_0009895, A0A1U7NVV0)
  3-dehydroquinate = 3-dehydroshikimate + H2O [RHEA:21096]
Step 4 of 7: shikimate dehydrogenase (NADP(+)) (EC 1.1.1.25). Genes: aroE (BOO71_0006250, A0A1U7NZN4)
  shikimate + NADP(+) = 3-dehydroshikimate + NADPH + H(+) [RHEA:17737]
Step 5 of 7: shikimate kinase (EC 2.7.1.71). Genes: aroK (BOO71_0009907, A0A1U7NVT2)
  shikimate + ATP = 3-phosphoshikimate + ADP + H(+) [RHEA:13121]
Step 6 of 7: 3-phosphoshikimate 1-carboxyvinyltransferase (EC 2.5.1.19). Genes: aroA (BOO71_0009256, A0A1U7NWN8)
  3-phosphoshikimate + phosphoenolpyruvate = 5-O-(1-carboxyvinyl)-3-phosphoshikimate + phosphate [RHEA:21256]
Step 7 of 7: chorismate synthase (EC 4.2.3.5). Genes: aroC (BOO71_0009910, A0A1U7NVT6)
  5-O-(1-carboxyvinyl)-3-phosphoshikimate = chorismate + phosphate [RHEA:21020]
